# Nucleotide excision repair - Bifidobacterium aquikefiricola
KEGG pathway baqk03420
Organism: Bifidobacterium aquikefiricola (Prokaryotes > Bacteria > Actinomycetota > Bifidobacterium)
The steps and any description are KEGG's general ones. This genome's genes are matched to them by orthology.
Only part of this genome's gene assignments is listed here.
Class: Genetic Information Processing > Replication and repair

Nucleotide excision repair (NER) is a mechanism to recognize and repair bulky DNA damage caused by compounds, environmental carcinogens, and exposure to UV-light. In humans hereditary defects in the NER pathway are linked to at least three diseases: xeroderma pigmentosum (XP), Cockayne syndrome (CS), and trichothiodystrophy (TTD). The repair of damaged DNA involves at least 30 polypeptides within two different sub-pathways of NER known as transcription-coupled repair (TCR-NER) and global genome repair (GGR-NER). TCR refers to the expedited repair of lesions located in the actively transcribed strand of genes by RNA polymerase II (RNAP II). In GGR-NER the first step of damage recognition involves XPC-hHR23B complex together with XPE complex (in prokaryotes, uvrAB complex). The following steps of GGR-NER and TCR-NER are similar.

Genes:
ligA (QN215_06400): DNA ligase (NAD+) [K01972; EC 6.5.1.2]
polA (QN215_05265): DNA polymerase I [K02335; EC 2.7.7.7]
QN215_07025: ATP-dependent helicase [K03657; EC 5.6.2.4]
uvrB (QN215_05235): excinuclease ABC subunit B [K03702]
uvrC (QN215_04305): excinuclease ABC subunit C [K03703]
mfd (QN215_05065): transcription-repair coupling factor (superfamily II helicase) [K03723; EC 5.6.2.4]
